# DNAJC9
Organism: Homo sapiens
Evidence: text mining, prediction, high-throughput screens or automatic expansion of pathway diagrams; not curated as such by hand
Identifier: Q8WXX5
Protein name: DnaJ homolog subfamily C member 9

Text-mined or predicted regulation:
1. Transcription factors without a cited paper, each regulates transcription of DNAJC9: CTCF [ARACNe-GTEx, PAZAR, DoRothEA confidence D]; E2F1, E2F4, TAF1, TAL1 [ENCODE-proximal]; FOS, HNF4A, MITF, TFAP2C, ZNF263 [PAZAR, DoRothEA confidence D]; GATA2 [HOCOMOCO, PAZAR, DoRothEA confidence C]